L-histidine biosynthesis in Vreelandella hamiltonii

Class: Amino-acid biosynthesis. Proteins placed by automatic annotation (unreviewed entries).

Sub-pathway: L-histidine from 5-phospho-alpha-D-ribose 1-diphosphate
Step 1 of 9: ATP phosphoribosyltransferase (EC 2.4.2.17). Genes: hisG (GCM10007157_07750, A0A8H9I179)
  1-(5-phospho-beta-D-ribosyl)-ATP + diphosphate = 5-phospho-alpha-D-ribose 1-diphosphate + ATP [RHEA:18473]
Step 2 of 9: phosphoribosyl-ATP diphosphatase (EC 3.6.1.31). Genes: hisE (GCM10007157_00190, A0A8H9M6J4)
  1-(5-phospho-beta-D-ribosyl)-ATP + H2O = 1-(5-phospho-beta-D-ribosyl)-5'-AMP + diphosphate + H(+) [RHEA:22828]
Step 3 of 9: phosphoribosyl-AMP cyclohydrolase (EC 3.5.4.19); phosphoribosyl-ATP diphosphatase (EC 3.6.1.31). Genes: hisI (GCM10007157_12240, A0A8H9I612)
  1-(5-phospho-beta-D-ribosyl)-5'-AMP + H2O = 1-(5-phospho-beta-D-ribosyl)-5-[(5-phospho-beta-D-ribosylamino)methylideneamino]imidazole-4-carboxamide [RHEA:20049]
  1-(5-phospho-beta-D-ribosyl)-ATP + H2O = 1-(5-phospho-beta-D-ribosyl)-5'-AMP + diphosphate + H(+) [RHEA:22828]
Step 4 of 9: 1-(5-phosphoribosyl)-5-[(5-phosphoribosylamino)methylideneamino]imidazole-4-carboxamide isomerase (EC 5.3.1.16). Genes: hisA (GCM10007157_26930, A0A8H9I4I3)
  1-(5-phospho-beta-D-ribosyl)-5-[(5-phospho-beta-D-ribosylamino)methylideneamino]imidazole-4-carboxamide = 5-[(5-phospho-1-deoxy-D-ribulos-1-ylimino)methylamino]-1-(5-phospho-beta-D-ribosyl)imidazole-4-carboxamide [RHEA:15469]
Step 5 of 9: imidazole glycerol-phosphate synthase (EC 4.3.2.10). Genes: hisF1 (GCM10007157_26920, A0A8H9I701)
  5-[(5-phospho-1-deoxy-D-ribulos-1-ylimino)methylamino]-1-(5-phospho-beta-D-ribosyl)imidazole-4-carboxamide + L-glutamine = D-erythro-1-(imidazol-4-yl)glycerol 3-phosphate + 5-amino-1-(5-phospho-beta-D-ribosyl)imidazole-4-carboxamide + L-glutamate + H(+) [RHEA:24793]
Step 5 of 9: imidazole glycerol-phosphate synthase (EC 4.3.2.10); glutaminase (EC 3.5.1.2). Genes: hisH (GCM10007157_26940, A0A8H9I8Y8)
  5-[(5-phospho-1-deoxy-D-ribulos-1-ylimino)methylamino]-1-(5-phospho-beta-D-ribosyl)imidazole-4-carboxamide + L-glutamine = D-erythro-1-(imidazol-4-yl)glycerol 3-phosphate + 5-amino-1-(5-phospho-beta-D-ribosyl)imidazole-4-carboxamide + L-glutamate + H(+) [RHEA:24793]
  L-glutamine + H2O = L-glutamate + NH4(+) [RHEA:15889]
Step 6 of 9: imidazoleglycerol-phosphate dehydratase (EC 4.2.1.19). Genes: hisB (GCM10007157_26950, A0A8H9I4U8)
  D-erythro-1-(imidazol-4-yl)glycerol 3-phosphate = 3-(imidazol-4-yl)-2-oxopropyl phosphate + H2O [RHEA:11040]
Step 7 of 9: histidinol-phosphate transaminase (EC 2.6.1.9). Genes: hisC (GCM10007157_26840, A0A8H9LY58)
  L-histidinol phosphate + 2-oxoglutarate = 3-(imidazol-4-yl)-2-oxopropyl phosphate + L-glutamate [RHEA:23744]
Step 9 of 9: histidinol dehydrogenase (EC 1.1.1.23). Genes: hisD (GCM10007157_07740, A0A8H9I553)
  L-histidinol + 2 NAD(+) + H2O = L-histidine + 2 NADH + 3 H(+) [RHEA:20641]

Not placed at a step:
Other members. Genes: hisZ (GCM10007157_08180, A0A8H9I0U4)
